# Sulfur relay system - Methanocella arvoryzae
KEGG pathway rci04122
Organism: Methanocella arvoryzae (Prokaryotes > Archaea > Methanobacteriota > Methanocella)
The steps and any description are KEGG's general ones. This genome's genes are matched to them by orthology.
Class: Genetic Information Processing > Folding, sorting and degradation

## Interactions and regulation (reference wiring, genes placed by orthology)
RCIX1567 [moaD]/RCIX2088 [moaD] binds RCIX1566 [moeB]/RRC447 [moeB]/RRC316 [moeB].
RCIX1567 [moaD]/RCIX2088 [moaD] activates mobB.
RCIX1570 [iscS]/RCIX1562 [iscS] activates RCIX1566 [moeB]/RRC447 [moeB]/RRC316 [moeB].
RCIX1570 [iscS]/RCIX1562 [iscS] activates thiI-2/thiI-1.

## Genes
RCIX1570: class V aminotransferase (NifS-like) [K04487; EC 2.8.1.7]
RCIX1562: class V aminotransferase (NifS-like) [K04487; EC 2.8.1.7]
mobB (RCIX2408): molybdopterin-guanine dinucleotide biosynthesis protein [K03635; EC 2.8.1.12]
moeA-5 (RCIX1842): putative molybdopterin biosynthesis protein A [K03639; EC 4.1.99.22]
RCIX1567: ThiS/MoaD sulfur transfer protein [K03636]
RCIX2088: ThiS/MoaD sulfur transfer protein [K03636]
RCIX1566: ThiF/MoeB sulfur transfer protein [K21029; EC 2.7.7.80]
RRC447: ThiF/MoeB sulfur transfer protein [K21029; EC 2.7.7.80]
RRC316: conserved hypothetical protein [K21029; EC 2.7.7.80]
moaC (RCIX2358): molybdopterin biosynthesis protein C [K03637; EC 4.6.1.17]
moaB (RCIX901): molybdopterin biosynthesis protein B [K03638; EC 2.7.7.75]
thiI-2 (RCIX1548): putative thiamine biosynthesis protein [K03151; EC 2.8.1.4]
thiI-1 (RCIX732): putative thiamine biosynthesis ATP pyrophosphatase [K03151; EC 2.8.1.4]
RCIX2153: predicted ThiS sulfur transfer protein [K03154]
RRC67: predicted protease (Mov34 family) [K21140; EC 3.13.1.6]
